Pentose phosphate pathway in Sediminispirochaeta smaragdinae DSM 11293
Subsystem of EMBL GEMs Sediminispirochaeta smaragdinae DSM 11293, a genome-scale metabolic model of Sediminispirochaeta smaragdinae DSM 11293. It holds 13 reactions and 20 genes.
The model file names no subsystems; reactions are grouped by the subsystem or pathway that their identifiers have in BiGG, VMH, KEGG or MetaCyc, so a group may be only a fragment of its pathway.

1. 2-dehydro-3-deoxy-phosphogluconate aldolase, EC 4.1.2.55
   2-Dehydro-3-deoxy-D-gluconate 6-phosphate -> Glyceraldehyde 3-phosphate + Pyruvate  (cytosol)
   Genes: WP_013253513.1 or WP_013256133.1

2. Transaldolase, EC 2.2.1.2
   Glyceraldehyde 3-phosphate + Sedoheptulose 7-phosphate <-> D-Erythrose 4-phosphate + D-Fructose 6-phosphate  (cytosol)
   Genes: WP_013254449.1 or WP_013256173.1

3. Sedoheptulose 1,7-bisphosphate D-glyceraldehyde-3-phosphate-lyase, EC 4.1.2.13
   Sedoheptulose 1,7-bisphosphate <-> Dihydroxyacetone phosphate + D-Erythrose 4-phosphate  (cytosol)
   Genes: WP_013253415.1 or WP_013255942.1 or WP_013256058.1

4. Transketolase, EC 2.2.1.1
   D-Erythrose 4-phosphate + D-Xylulose 5-phosphate <-> D-Fructose 6-phosphate + Glyceraldehyde 3-phosphate  (cytosol)
   Genes: WP_013256815.1 or (WP_013253624.1 and WP_013253625.1) or (WP_013255552.1 and WP_013255553.1)

5. Transketolase, EC 2.2.1.1
   Alpha-D-Ribose 5-phosphate + D-Xylulose 5-phosphate <-> Glyceraldehyde 3-phosphate + Sedoheptulose 7-phosphate  (cytosol)
   Genes: WP_013256815.1 or (WP_013253624.1 and WP_013253625.1) or (WP_013255552.1 and WP_013255553.1)

6. Phosphofructokinase (s7p), EC 2.7.1.11
   ATP + Sedoheptulose 7-phosphate -> ADP + H+ + Sedoheptulose 1,7-bisphosphate  (cytosol)
   Genes: WP_013254482.1 or WP_013256111.1

7. Glucose 6-phosphate dehydrogenase, EC 1.1.1.49
   D-Glucose 6-phosphate + Nicotinamide adenine dinucleotide phosphate <-> 6-phospho-D-glucono-1,5-lactone + H+ + Nicotinamide adenine dinucleotide phosphate - reduced  (cytosol)
   Genes: WP_013254017.1

8. 6-phosphogluconolactonase, EC 3.1.1.31
   6-phospho-D-glucono-1,5-lactone + H2O -> 6-Phospho-D-gluconate + H+  (cytosol)
   Genes: WP_013254018.1

9. Phosphogluconate dehydrogenase, EC 1.1.1.44
   6-Phospho-D-gluconate + Nicotinamide adenine dinucleotide phosphate -> CO2 + Nicotinamide adenine dinucleotide phosphate - reduced + D-Ribulose 5-phosphate  (cytosol)
   Genes: WP_013256142.1

10. Ribulose 5-phosphate 3-epimerase, EC 5.1.3.1
   D-Ribulose 5-phosphate <-> D-Xylulose 5-phosphate  (cytosol)
   Genes: WP_013254632.1

11. Ribose-5-phosphate isomerase, EC 5.3.1.6
   Alpha-D-Ribose 5-phosphate <-> D-Ribulose 5-phosphate  (cytosol)
   Genes: WP_013255230.1

12. Glucose 6 phosphate isomerase, EC 5.3.1.9
   D-Glucose 6-phosphate <-> Beta D glucose 6 phosphate  (cytosol)
   Genes: WP_013255802.1

13. Beta-D-Glucose-6-phosphate NADP+ 1-oxoreductase, EC 1.1.1.49
   Nicotinamide adenine dinucleotide phosphate + Beta D glucose 6 phosphate -> 6-phospho-D-glucono-1,5-lactone + H+ + Nicotinamide adenine dinucleotide phosphate - reduced  (cytosol)
   Genes: WP_013254017.1